Glucosinolate biosynthesis in Photorhabdus asymbiotica subsp. asymbiotica (strain ATCC 43949 / 3105-77)
Subsystem of Path2Models BMID000000140447, a genome-scale metabolic model of Photorhabdus asymbiotica subsp. asymbiotica (strain ATCC 43949 / 3105-77). It holds 3 reactions and 4 genes.
The model assigns no subsystems; reactions are grouped by the KEGG pathway of their KEGG reaction, so a group may be only a fragment of its pathway. Arrows are two-way because the pipeline did not curate directions.

reaction | equation | compartment | EC | gene rule | PMID
L-Valine:2-oxoglutarate aminotransferase | 3-methyl-2-oxobutanoate + L-glutamate <-> L-valine zwitterion + 2-oxoglutarate | intracellular | 2.6.1.42, 2.6.1.6 | PAU_04163 or PAU_00225 or PAU_01517 or MetaCyc_GJQ0_4302_MONOMER | -
L-Isoleucine:2-oxoglutarate aminotransferase | 2-oxoglutarate + L-isoleucine zwitterion <-> (S)-3-methyl-2-oxovalerate + L-glutamate | intracellular | 2.6.1.42, 2.6.1.67 | PAU_04163 or MetaCyc_GJQ0_4302_MONOMER | -
L-Leucine:2-oxoglutarate aminotransferase | 4-methyl-2-oxopentanoate + L-glutamate <-> L-leucine zwitterion + 2-oxoglutarate | intracellular | 2.6.1.42, 2.6.1.6, 2.6.1.67 | PAU_04163 or MetaCyc_GJQ0_4302_MONOMER | -

Genes: PAU_04163, PAU_00225, PAU_01517, MetaCyc_GJQ0_4302_MONOMER